# Purine metabolism - Mycoavidus sp. B2-EB
KEGG pathway myco00230
Organism: Mycoavidus sp. B2-EB (Prokaryotes > Bacteria > Betaproteobacteria > Mycoavidus)
Projected from a reference pathway through KEGG orthologs, so not all of it need apply to this organism.
Class: Metabolism > Nucleotide metabolism

De novo purine biosynthesis, PRPP + glutamine => IMP (module M00048, complete in this genome):
(1) 5-Phospho-alpha-D-ribose 1-diphosphate + L-Glutamine => 5-Phosphoribosylamine. 5-Phosphoribosylamine + Diphosphate + L-Glutamate <=> L-Glutamine + 5-Phospho-alpha-D-ribose 1-diphosphate + H2O (R01072, EC 2.4.2.14). Catalysed by amidophosphoribosyltransferase: purF (MPB2EB_1252).
(2) 5-Phosphoribosylamine => 5'-Phosphoribosylglycinamide. ATP + 5-Phosphoribosylamine + Glycine <=> ADP + Orthophosphate + 5'-Phosphoribosylglycinamide (R04144, EC 6.3.4.13). Catalysed by phosphoribosylamine---glycine ligase: purD (MPB2EB_0828).
(3) 5'-Phosphoribosylglycinamide => 5'-Phosphoribosyl-N-formylglycinamide. 10-Formyltetrahydrofolate + 5'-Phosphoribosylglycinamide <=> Tetrahydrofolate + 5'-Phosphoribosyl-N-formylglycinamide (R04325, EC 2.1.2.2). Catalysed by phosphoribosylglycinamide formyltransferase 1: purN (MPB2EB_1407).
(4) 5'-Phosphoribosyl-N-formylglycinamide => 2-(Formamido)-N1-(5'-phosphoribosyl)acetamidine. ATP + 5'-Phosphoribosyl-N-formylglycinamide + L-Glutamine + H2O <=> ADP + Orthophosphate + 2-(Formamido)-N1-(5'-phosphoribosyl)acetamidine + L-Glutamate (R04463, EC 6.3.5.3). Catalysed by phosphoribosylformylglycinamidine synthase: purL (MPB2EB_1004).
(5) 2-(Formamido)-N1-(5'-phosphoribosyl)acetamidine => Aminoimidazole ribotide. ATP + 2-(Formamido)-N1-(5'-phosphoribosyl)acetamidine <=> ADP + Orthophosphate + Aminoimidazole ribotide (R04208, EC 6.3.3.1). Catalysed by phosphoribosylformylglycinamidine cyclo-ligase: purM (MPB2EB_1553).
(6) Aminoimidazole ribotide => 5-Carboxyamino-1-(5-phospho-D-ribosyl)imidazole. ATP + Aminoimidazole ribotide + HCO3- <=> ADP + Orthophosphate + 5-Carboxyamino-1-(5-phospho-D-ribosyl)imidazole (R07404, EC 6.3.4.18). Catalysed by 5-(carboxyamino)imidazole ribonucleotide synthase: purK (MPB2EB_1352).
(7) 5-Carboxyamino-1-(5-phospho-D-ribosyl)imidazole <=> 1-(5-Phospho-D-ribosyl)-5-amino-4-imidazolecarboxylate (R07405, EC 5.4.99.18). Catalysed by 5-(carboxyamino)imidazole ribonucleotide mutase: purE (MPB2EB_1353).
(8) 1-(5-Phospho-D-ribosyl)-5-amino-4-imidazolecarboxylate <=> 1-(5'-Phosphoribosyl)-5-amino-4-(N-succinocarboxamide)-imidazole. ATP + 1-(5-Phospho-D-ribosyl)-5-amino-4-imidazolecarboxylate + L-Aspartate <=> ADP + Orthophosphate + 1-(5'-Phosphoribosyl)-5-amino-4-(N-succinocarboxamide)-imidazole (R04591, EC 6.3.2.6). Catalysed by phosphoribosylaminoimidazole-succinocarboxamide synthase: purC (MPB2EB_1354).
(9) 1-(5'-Phosphoribosyl)-5-amino-4-(N-succinocarboxamide)-imidazole <=> 1-(5'-Phosphoribosyl)-5-amino-4-imidazolecarboxamide. 1-(5'-Phosphoribosyl)-5-amino-4-(N-succinocarboxamide)-imidazole <=> Fumarate + 1-(5'-Phosphoribosyl)-5-amino-4-imidazolecarboxamide (R04559, EC 4.3.2.2). Catalysed by adenylosuccinate lyase: purB (MPB2EB_1373).
(10) 1-(5'-Phosphoribosyl)-5-amino-4-imidazolecarboxamide => 1-(5'-Phosphoribosyl)-5-formamido-4-imidazolecarboxamide. 10-Formyltetrahydrofolate + 1-(5'-Phosphoribosyl)-5-amino-4-imidazolecarboxamide <=> Tetrahydrofolate + 1-(5'-Phosphoribosyl)-5-formamido-4-imidazolecarboxamide (R04560, EC 2.1.2.3). Catalysed by phosphoribosylaminoimidazolecarboxamide formyltransferase / IMP cyclohydrolase: purH (MPB2EB_1327).
(11) 1-(5'-Phosphoribosyl)-5-formamido-4-imidazolecarboxamide <=> IMP. IMP + H2O <=> 1-(5'-Phosphoribosyl)-5-formamido-4-imidazolecarboxamide (R01127, EC 3.5.4.10). Catalysed by phosphoribosylaminoimidazolecarboxamide formyltransferase / IMP cyclohydrolase: purH.

Guanine ribonucleotide biosynthesis, IMP => GDP,GTP (module M00050, complete in this genome):
(1) IMP => Xanthosine 5'-phosphate. IMP + NAD+ + H2O <=> Xanthosine 5'-phosphate + NADH + H+ (R01130, EC 1.1.1.205). Catalysed by IMP dehydrogenase: guaB (MPB2EB_0701).
(2) Xanthosine 5'-phosphate => GMP. ATP + Xanthosine 5'-phosphate + Ammonia <=> AMP + Diphosphate + GMP (R01230, EC 6.3.5.2). Catalysed by GMP synthase (glutamine-hydrolysing): guaA (MPB2EB_0702). Alternatively: ATP + Xanthosine 5'-phosphate + L-Glutamine + H2O <=> AMP + Diphosphate + GMP + L-Glutamate (R01231, EC 6.3.5.2). Catalysed by GMP synthase (glutamine-hydrolysing): guaA.
(3) GMP <=> GDP. ATP + GMP <=> ADP + GDP (R00332, EC 2.7.4.8). Catalysed by guanylate kinase: gmk (MPB2EB_0408).
(4) GDP <=> GTP. ATP + GDP <=> ADP + GTP (R00330, EC 2.7.4.6). Catalysed by nucleoside-diphosphate kinase: ndk (MPB2EB_0572).

Adenine ribonucleotide biosynthesis, IMP => ADP,ATP (module M00049, complete in this genome):
(1) IMP => N6-(1,2-Dicarboxyethyl)-AMP. GTP + IMP + L-Aspartate <=> GDP + Orthophosphate + N6-(1,2-Dicarboxyethyl)-AMP (R01135, EC 6.3.4.4). Catalysed by adenylosuccinate synthase: purA (MPB2EB_0585).
(2) N6-(1,2-Dicarboxyethyl)-AMP => AMP. N6-(1,2-Dicarboxyethyl)-AMP <=> Fumarate + AMP (R01083, EC 4.3.2.2). Catalysed by adenylosuccinate lyase: purB.
(3) AMP <=> ADP. ATP + AMP <=> 2 ADP (R00127, EC 2.7.4.3). Catalysed by adenylate kinase: adk (MPB2EB_1531).
(4) ADP <=> ATP. ATP + NDP <=> ADP + Nucleoside triphosphate (R00331, EC 2.7.4.6). Catalysed by nucleoside-diphosphate kinase: ndk.

Deoxyribonucleotide biosynthesis, ADP/GDP/CDP/UDP => dATP/dGTP/dCTP/dUTP (module M00053, complete in this genome):
(1) ADP => dADP. dADP + Thioredoxin disulfide + H2O <=> Thioredoxin + ADP (R02017, EC 1.17.4.1). Catalysed by ribonucleoside-diphosphate reductase alpha chain: MPB2EB_1291; ribonucleoside-diphosphate reductase beta chain: nrdB (MPB2EB_1290).
(2) dADP <=> dATP. ATP + dADP <=> ADP + dATP (R01137, EC 2.7.4.6). Catalysed by nucleoside-diphosphate kinase: ndk.
(3) New starting compound: GDP => dGDP. dGDP + Thioredoxin disulfide + H2O <=> GDP + Thioredoxin (R02019, EC 1.17.4.1). Catalysed by ribonucleoside-diphosphate reductase alpha chain: MPB2EB_1291; ribonucleoside-diphosphate reductase beta chain: nrdB.
(4) dGDP <=> dGTP. ATP + dGDP <=> ADP + dGTP (R01857, EC 2.7.4.6). Catalysed by nucleoside-diphosphate kinase: ndk.
(5) New starting compound: CDP => dCDP. dCDP + Thioredoxin disulfide + H2O <=> Thioredoxin + CDP (R02024, EC 1.17.4.1). Catalysed by ribonucleoside-diphosphate reductase alpha chain: MPB2EB_1291; ribonucleoside-diphosphate reductase beta chain: nrdB.
(6) dCDP => dCTP. ATP + dCDP <=> ADP + dCTP (R02326, EC 2.7.4.6). Catalysed by nucleoside-diphosphate kinase: ndk.
(7) New starting compound: UDP => dUDP. dUDP + Thioredoxin disulfide + H2O <=> Thioredoxin + UDP (R02018, EC 1.17.4.1). Catalysed by ribonucleoside-diphosphate reductase alpha chain: MPB2EB_1291; ribonucleoside-diphosphate reductase beta chain: nrdB.
(8) dUDP => dUTP. ATP + dUDP <=> ADP + dUTP (R02331, EC 2.7.4.6). Catalysed by nucleoside-diphosphate kinase: ndk.

Adenine ribonucleotide degradation, AMP => Urate (module M00958, partly present):
(1) AMP => IMP. Reaction R00181. No gene is listed for this step.
(2) IMP => Inosine. IMP + H2O <=> Inosine + Orthophosphate (R01126, EC 3.1.3.5). Catalysed by 5'/3'-nucleotidase: surE (MPB2EB_0420).
(3) From the substrate of step 1: AMP => Adenosine. AMP + H2O <=> Adenosine + Orthophosphate (R00183, EC 3.1.3.5). Catalysed by 5'/3'-nucleotidase: surE.
(4) Adenosine => Inosine. Adenosine + H2O <=> Inosine + Ammonia (R01560, EC 3.5.4.4). Catalysed by purine-nucleoside/S-methyl-5'-thioadenosine phosphorylase / adenosine deaminase: MPB2EB_1103.
(5) Inosine <=> Hypoxanthine. Inosine + Orthophosphate <=> Hypoxanthine + alpha-D-Ribose 1-phosphate (R01863, EC 2.4.2.1). Catalysed by purine-nucleoside/S-methyl-5'-thioadenosine phosphorylase / adenosine deaminase: MPB2EB_1103.
(6) Hypoxanthine => Xanthine. Reaction R01768 or R01769. No gene is listed for this step.
(7) Xanthine => Urate. Reaction R02103 or R02107. No gene is listed for this step.

Guanine ribonucleotide degradation, GMP => Urate (module M00959, partly present):
(1) GMP => Guanosine. GMP + H2O <=> Guanosine + Orthophosphate (R01227, EC 3.1.3.5). Catalysed by 5'/3'-nucleotidase: surE.
(2) Guanosine <=> Guanine. Guanosine + Orthophosphate <=> Guanine + alpha-D-Ribose 1-phosphate (R02147, EC 2.4.2.1). Catalysed by purine-nucleoside/S-methyl-5'-thioadenosine phosphorylase / adenosine deaminase: MPB2EB_1103.
(3) Guanine => Xanthine. Reaction R01676. No gene is listed for this step.
(4) Xanthine => Urate. Reaction R02103 or R02107. No gene is listed for this step.

Further reactions:
  D-Ribose 5-phosphate => 5-Phospho-alpha-D-ribose 1-diphosphate. ATP + D-Ribose 5-phosphate <=> AMP + 5-Phospho-alpha-D-ribose 1-diphosphate (R01049, EC 2.7.6.1). Catalysed by ribose-phosphate pyrophosphokinase: prs (MPB2EB_0567).
  AMP => Adenine. AMP + H2O <=> Adenine + D-Ribose 5-phosphate (R00182, EC 3.2.2.4). Catalysed by AMP nucleosidase: amn (MPB2EB_0804).
  dAMP <=> dADP. ATP + dAMP <=> ADP + dADP (R01547, EC 2.7.4.3). Catalysed by adenylate kinase: adk.
  dAMP <=> Deoxyadenosine. dAMP + H2O <=> Deoxyadenosine + Orthophosphate (R02088, EC 3.1.3.5). Catalysed by 5'/3'-nucleotidase: surE.
  Adenosine <=> AMP. ATP + Adenosine <=> ADP + AMP (R00185, EC 2.7.1.20). Catalysed by adenosine kinase: MPB2EB_1287.
  Adenosine <=> Adenine. Adenosine + Orthophosphate <=> Adenine + alpha-D-Ribose 1-phosphate (R01561, EC 2.4.2.1). Catalysed by purine-nucleoside/S-methyl-5'-thioadenosine phosphorylase / adenosine deaminase: MPB2EB_1103.
  Xanthosine 5'-phosphate => Xanthosine. Xanthosine 5'-phosphate + H2O <=> Xanthosine + Orthophosphate (R02719, EC 3.1.3.5). Catalysed by 5'/3'-nucleotidase: surE.
  P1,P4-Bis(5'-adenosyl)tetraphosphate => ADP. P1,P4-Bis(5'-adenosyl)tetraphosphate + H2O <=> 2 ADP (R00125, EC 3.6.1.41). Catalysed by bis(5'-nucleosyl)-tetraphosphatase (symmetrical): apaH (MPB2EB_0434).
  dGTP => dGMP. dGTP + H2O <=> dGMP + Diphosphate (R01855, EC 3.6.1.-). Catalysed by XTP/dITP diphosphohydrolase: MPB2EB_0411.
  dGMP <=> Deoxyguanosine. dGMP + H2O <=> Deoxyguanosine + Orthophosphate (R01968, EC 3.1.3.5). Catalysed by 5'/3'-nucleotidase: surE.
  dGMP <=> dGDP. ATP + dGMP <=> ADP + dGDP (R02090, EC 2.7.4.8). Catalysed by guanylate kinase: gmk.
  N6-Succino-2-amino-2'-deoxyadenylate => dZMP. N6-Succino-2-amino-2'-deoxyadenylate <=> dZMP + Fumarate (R12851, EC 4.3.2.2). Catalysed by adenylosuccinate lyase: purB.
  dZMP => dZDP. dZMP + ATP <=> dZDP + ADP (R12852, EC 2.7.4.8). Catalysed by guanylate kinase: gmk.
  dZDP => dZTP. dZDP + ATP <=> dZTP + ADP (R12853, EC 2.7.4.6). Catalysed by nucleoside-diphosphate kinase: ndk.
  dGTP => Deoxyguanosine. dGTP + H2O <=> Deoxyguanosine + Triphosphate (R01856, EC 3.1.5.1). Catalysed by dGTPase: MPB2EB_0276.
  GTP => Guanosine 3'-diphosphate 5'-triphosphate. ATP + GTP <=> AMP + Guanosine 3'-diphosphate 5'-triphosphate (R00429, EC 2.7.6.5). Catalysed by GTP pyrophosphokinase: relA (MPB2EB_1024); GTP diphosphokinase / guanosine-3',5'-bis(diphosphate) 3'-diphosphatase: spoT (MPB2EB_0406).
  Guanosine 3',5'-bis(diphosphate) <=> GDP. Guanosine 3',5'-bis(diphosphate) + H2O <=> GDP + Diphosphate (R00336, EC 3.1.7.2). Catalysed by GTP diphosphokinase / guanosine-3',5'-bis(diphosphate) 3'-diphosphatase: spoT.
  IDP <=> ITP. ATP + IDP <=> ADP + ITP (R00722, EC 2.7.4.6). Catalysed by nucleoside-diphosphate kinase: ndk.
  ITP => IMP. ITP + H2O <=> IMP + Diphosphate (R00720, EC 3.6.1.66). Catalysed by XTP/dITP diphosphohydrolase: MPB2EB_0411.
  alpha-D-Ribose 1-phosphate <=> D-Ribose 5-phosphate (R01057, EC 5.4.2.2). Catalysed by phosphomannomutase / phosphoglucomutase: MPB2EB_1225.
  XTP => Xanthosine 5'-phosphate. XTP + H2O <=> Xanthosine 5'-phosphate + Diphosphate (R02720, EC 3.6.1.66). Catalysed by XTP/dITP diphosphohydrolase: MPB2EB_0411.
  dIDP <=> dITP. ATP + dIDP <=> ADP + dITP (R03530, EC 2.7.4.6). Catalysed by nucleoside-diphosphate kinase: ndk.
  dITP => 2'-Deoxyinosine 5'-phosphate. dITP + H2O <=> 2'-Deoxyinosine 5'-phosphate + Diphosphate (R03531, EC 3.6.1.66). Catalysed by XTP/dITP diphosphohydrolase: MPB2EB_0411.
  3'-AMP => Adenosine. 3'-AMP + H2O <=> Adenosine + Orthophosphate (R01562, EC 3.1.3.6). Catalysed by 5'/3'-nucleotidase: surE.
  Guanosine 3'-phosphate => Guanosine. Guanosine 3'-phosphate + H2O <=> Guanosine + Orthophosphate (R02148, EC 3.1.3.6). Catalysed by 5'/3'-nucleotidase: surE.

Modules complete in this genome:
  De novo purine biosynthesis, PRPP + glutamine => IMP (M00048)
  Adenine ribonucleotide biosynthesis, IMP => ADP,ATP (M00049)
  Guanine ribonucleotide biosynthesis, IMP => GDP,GTP (M00050)
  Deoxyribonucleotide biosynthesis, ADP/GDP/CDP/UDP => dATP/dGTP/dCTP/dUTP (M00053)
  PRPP biosynthesis, ribose-5P => PRPP (M00005)
